Atrazine degradation - Comamonas terrigena
KEGG pathway ctez00791
Organism: Comamonas terrigena (Prokaryotes > Bacteria > Betaproteobacteria > Comamonas)
Derived from the reference map by orthology, which does not show that the pathway is active here.
Only part of this genome's gene assignments is listed here.
Class: Metabolism > Xenobiotics biodegradation and metabolism

Reactions
Urea => CO2. Urea + H2O <=> CO2 + 2 Ammonia (R00131, EC 3.5.1.5). Catalysed by urease subunit alpha: ureC (CT3_32910); urease subunit beta: ureB (CT3_32900); urease subunit gamma: ureA (CT3_32880).
Urea => HCO3-. Urea + 2 H2O <=> HCO3- + 2 Ammonia (R13420, EC 3.5.1.5). Catalysed by urease subunit alpha: ureC; urease subunit beta: ureB; urease subunit gamma: ureA.
